Ubiquinone biosynthesis in Aspergillus cristatus

Class: Cofactor biosynthesis. Proteins placed by automatic annotation (unreviewed entries).

Member: 2-methoxy-6-polyprenyl-1,4-benzoquinol methylase (EC 2.1.1.201). Genes: COQ5 (SI65_07047, A0A1E3B8T2)
  a 2-methoxy-6-(all-trans-polyprenyl)benzene-1,4-diol + S-adenosyl-L-methionine = a 5-methoxy-2-methyl-3-(all-trans-polyprenyl)benzene-1,4-diol + S-adenosyl-L-homocysteine + H(+) [RHEA:28286]
Member: 3-demethylubiquinol 3-O-methyltransferase (EC 2.1.1.64); polyprenyldihydroxybenzoate methyltransferase (EC 2.1.1.114). Genes: COQ3 (SI65_00776, A0A1E3BQM0)
  a 3-demethylubiquinol + S-adenosyl-L-methionine = a ubiquinol + S-adenosyl-L-homocysteine + H(+) [RHEA:44380]
  a 3-demethylubiquinone + S-adenosyl-L-methionine = a ubiquinone + S-adenosyl-L-homocysteine [RHEA:81215]
  a 3,4-dihydroxy-5-(all-trans-polyprenyl)benzoate + S-adenosyl-L-methionine = a 4-hydroxy-3-methoxy-5-(all-trans-polyprenyl)benzoate + S-adenosyl-L-homocysteine + H(+) [RHEA:44452]
Member: 3-demethoxyubiquinol 3-hydroxylase (EC 1.14.99.60). Genes: COQ7 (SI65_07939, A0A1E3B642)
  a 5-methoxy-2-methyl-3-(all-trans-polyprenyl)benzene-1,4-diol + AH2 + O2 = a 3-demethylubiquinol + A + H2O [RHEA:50908]
Member: 4-hydroxy-3-methoxy-5-polyprenylbenzoate decarboxylase (EC 4.1.1.130). Genes: COQ4 (SI65_06303, A0A1E3BBU0)
  a 4-hydroxy-3-methoxy-5-(all-trans-polyprenyl)benzoate + H(+) = a 2-methoxy-6-(all-trans-polyprenyl)phenol + CO2 [RHEA:81179]
Member: 2-methoxy-6-polyprenylphenol 4-hydroxylase (EC 1.14.15.46); 4-hydroxy-3-polyprenylbenzoate 5-hydroxylase (EC 1.14.15.45). Genes: COQ6 (SI65_00344, A0A1E3BP73)
  a 2-methoxy-6-(all-trans-polyprenyl)phenol + 2 reduced [2Fe-2S]-[ferredoxin] + O2 + 2 H(+) = a 2-methoxy-6-(all-trans-polyprenyl)benzene-1,4-diol + 2 oxidized [2Fe-2S]-[ferredoxin] + H2O [RHEA:81183]
  a 4-hydroxy-3-(all-trans-polyprenyl)benzoate + 2 reduced [2Fe-2S]-[ferredoxin] + O2 + 2 H(+) = a 3,4-dihydroxy-5-(all-trans-polyprenyl)benzoate + 2 oxidized [2Fe-2S]-[ferredoxin] + H2O [RHEA:81195]
Other members. Genes: SI65_00438 (A0A1E3BPH6)
